# Amino acid metabolism > biosynthesis > aspartate family > aspartate-derived amino acids > methionine > L-homocysteine S-methyltransferase activities

Organism: Daucus carota
Source: MapMan bin assignment (PLAZA 5.0)

Amino acid metabolism > biosynthesis > aspartate family > aspartate-derived amino acids > methionine > L-homocysteine S-methyltransferase activities > methyl-tetrahydrofolate-dependent methionine synthase (4):
DCAR_009082 DCAR_012288 DCAR_013479 DCAR_020659

Identifier: 4.1.2.2.6.2
Parent bin: Amino acid metabolism > biosynthesis > aspartate family > aspartate-derived amino acids > methionine
Child terms with annotated genes: Amino acid metabolism > biosynthesis > aspartate family > aspartate-derived amino acids > methionine > L-homocysteine S-methyltransferase activities > methyl-tetrahydrofolate-dependent methionine synthase (4)
